Organism: Anas platyrhynchos platyrhynchos. Proteins placed by automatic annotation (unreviewed entries).

Member: [heparan sulfate]-glucosamine N-sulfotransferase (EC 2.8.2.8). Genes: NDST1 (U3J976)
  alpha-D-glucosaminyl-[heparan sulfate](n) + 3'-phosphoadenylyl sulfate = N-sulfo-alpha-D-glucosaminyl-[heparan sulfate](n) + adenosine 3',5'-bisphosphate + 2 H(+) [RHEA:21980]
Member: protein xylosyltransferase (EC 2.4.2.26). Genes: XYLT2 (U3IAL2), XYLT1 (U3ITL0)
  L-seryl-[protein] + UDP-alpha-D-xylose = 3-O-(beta-D-xylosyl)-L-seryl-[protein] + UDP + H(+) [RHEA:50192]
Other members. Genes: NDST2 (U3IK73), NDST4 (U3IL78), NDST3 (U3J589)

Pathway: heparan sulfate biosynthesis (glycan metabolism) in Anas platyrhynchos platyrhynchos.
